Organism: Aspergillus minisclerotigenes. Proteins placed by automatic annotation (unreviewed entries).

Sub-pathway: protoheme from protoporphyrin-IX
Step 1 of 1: protoporphyrin ferrochelatase (EC 4.98.1.1). Genes: BDV30DRAFT_211728 (A0A5N6J165)
  heme b + 2 H(+) = protoporphyrin IX + Fe(2+) [RHEA:22584]

Pathway: protoheme biosynthesis (porphyrin-containing compound metabolism) in Aspergillus minisclerotigenes.
